One subsystem of Path2Models BMID000000140253, a genome-scale metabolic model of Rahnella sp. (strain Y9602): 2 reactions and 2 genes.
The model assigns no subsystems; reactions are grouped by the KEGG pathway of their KEGG reaction, so a group may be only a fragment of its pathway. Arrows are two-way because the pipeline did not curate directions.

reaction | equation | compartment | EC | gene rule | PMID
chorismate hydroxymutase | chorismate(2-) <=> isochorismate(2-) | intracellular | 5.4.4.2, 5.4.99.6 | Rahaq_1276 | -
isochorismate pyruvate-lyase (salicylate-forming) | pyruvate + salicylate <=> isochorismate(2-) | intracellular | 4.2.99.21 | Rahaq_1644 | -

Genes: Rahaq_1276, Rahaq_1644

Subsystem: Biosynthesis of siderophore group nonribosomal peptides